One subsystem of EMBL GEMs Lactobacillus crustorum MN047, a genome-scale metabolic model of Lactobacillus crustorum MN047: 34 reactions and 1 gene.
The model file names no subsystems; reactions are grouped by the subsystem or pathway that their identifiers have in BiGG, VMH, KEGG or MetaCyc, so a group may be only a fragment of its pathway.

1. LalaDgluMdap (tripeptide) transport via diffusion (extracellular to periplasm)
   L-alanine-D-glutamate-meso-2,6-diaminoheptanedioate [extracellular space] <-> L-alanine-D-glutamate-meso-2,6-diaminoheptanedioate [periplasm]

2. LalaDgluMdapDala (pentapeptide) transport via diffusion (extracellular to periplasm)
   L-alanine-D-glutamate-meso-2,6-diaminoheptanedioate-D-alanine [extracellular space] <-> L-alanine-D-glutamate-meso-2,6-diaminoheptanedioate-D-alanine [periplasm]

3. N-acetylmuramate transport via diffusion (extracellular to periplasm)
   N-Acetylmuramate [extracellular space] -> N-Acetylmuramate [periplasm]

4. Acetate transport via diffusion (extracellular to periplasm)
   Acetate [extracellular space] <-> Acetate [periplasm]

5. Agmatine transport via diffusion (extracellular to periplasm)
   Agmatine [extracellular space] <-> Agmatine [periplasm]

6. D-alanyl-D-alanine (DalaDala) transport via diffusion (extracellular to periplasm)
   D-Alanyl-D-alanine [extracellular space] <-> D-Alanyl-D-alanine [periplasm]

7. L-alanine transport via diffusion (extracellular to periplasm)
   L-Alanine [extracellular space] <-> L-Alanine [periplasm]

8. GlcNAc-anhMurNAc transport via diffusion (extracellular to periplasm)
   N-Acetyl-D-glucosamine(anhydrous)N-Acetylmuramic acid [extracellular space] <-> N-Acetyl-D-glucosamine(anhydrous)N-Acetylmuramic acid [periplasm]

9. L-asparagine transport via diffusion (extracellular to periplasm)
   L-Asparagine [extracellular space] <-> L-Asparagine [periplasm]

10. Beta-alanine transport via diffusion (extracellular to periplasm)
   Beta-Alanine [extracellular space] <-> Beta-Alanine [periplasm]

11. Calcium (Ca+2) transport via diffusion (extracellular to periplasm), EC 3.6.3.8
   Calcium [extracellular space] <-> Calcium [periplasm]

12. Cadmium (Cd+2) transport via diffusion (extracellular to periplasm)
   Cadmium [extracellular space] <-> Cadmium [periplasm]

13. Cellobiose transport transport via diffusion extracellular to periplasm
   Cellobiose [extracellular space] <-> Cellobiose [periplasm]
   Genes: WP_057866982.1

14. Cellobiose transport via permease
   Cellobiose [periplasm] -> Cellobiose [cytosol]

15. Chloride (Cl-1) transport via diffusion (extracellular to periplasm)
   Chloride [extracellular space] <-> Chloride [periplasm]

16. Cobalt (Co+2) transport via diffusion (extracellular to periplasm)
   Co2+ [extracellular space] <-> Co2+ [periplasm]

17. L-carnitine transport via diffusion (extracellular to periplasm)
   L-Carnitine [extracellular space] <-> L-Carnitine [periplasm]

18. L-cysteine transport via diffusion (extracellular to periplasm)
   L-Cysteine [extracellular space] <-> L-Cysteine [periplasm]

19. D-arabinose transport via diffusion (extracellular to periplasm)
   D Arabinose [extracellular space] <-> D Arabinose [periplasm]
   Genes: WP_057866982.1

20. D-serine transport via diffusion (extracellular to periplasm)
   D-Serine [extracellular space] <-> D-Serine [periplasm]

21. Fructose 6-phosphate transport via diffusion (extracellular to periplasm)
   D-Fructose 6-phosphate [extracellular space] <-> D-Fructose 6-phosphate [periplasm]

22. Glucose 6-phosphate transport via diffusion (extracellular to periplasm)
   D-Glucose 6-phosphate [extracellular space] <-> D-Glucose 6-phosphate [periplasm]

23. D-glucosamine 6-phosphate transport via diffusion (extracellular to periplasm)
   D-Glucosamine 6-phosphate [extracellular space] <-> D-Glucosamine 6-phosphate [periplasm]

24. Glycine transport via diffusion (extracellular to periplasm)
   Glycine [extracellular space] <-> Glycine [periplasm]

25. H2O transport via diffusion (extracellular to periplasm)
   H2O [extracellular space] <-> H2O [periplasm]
   Genes: none (spontaneous)

26. L-lysine transport via diffusion (extracellular to periplasm)
   L-Lysine [extracellular space] <-> L-Lysine [periplasm]

27. Mannose 6-phosphate transport via diffusion (extracellular to periplasm)
   D-Mannose 6-phosphate [extracellular space] <-> D-Mannose 6-phosphate [periplasm]

28. Manganese (Mn+2) transport via diffusion (extracellular to periplasm)
   Mn2+ [extracellular space] <-> Mn2+ [periplasm]

29. Methanesulfonate transport via diffusion (extracellular to periplasm)
   Methanesulfonate [extracellular space] <-> Methanesulfonate [periplasm]

30. Ammonia transport via diffusion (extracellular to periplasm)
   Ammonium [extracellular space] <-> Ammonium [periplasm]
   Genes: none (spontaneous)

31. Nitrite transport via diffusion (extracellular to periplasm)
   Nitrite [extracellular space] <-> Nitrite [periplasm]

32. L-phenylalanine transport via diffusion (extracellular to periplasm)
   L-Phenylalanine [extracellular space] <-> L-Phenylalanine [periplasm]

33. Phosphate transport via diffusion (extracellular to periplasm)
   Phosphate [extracellular space] <-> Phosphate [periplasm]

34. Salicin transport transport via diffusion extracellular to periplasm
   Salicin [extracellular space] <-> Salicin [periplasm]
   Genes: WP_057866982.1

Subsystem: Transport, Outer Membrane Porin